# Vesicle trafficking > endocytic trafficking > ESCRT-mediated sorting > ESCRT-regulatory factor (ISTL)

Organism: Lolium perenne
Source: MapMan bin assignment (PLAZA 5.0)

Genes assigned to this bin (9):
- V3.Lp_chr3_0G15630
- V3.Lp_chr6_0G3432
- V3.Lp_chr4_0G7092
- V3.Lp_chr5_0G18026
- V3.Lp_chr3_0G14992
- V3.Lp_chr7_0.1G10932
- V3.Lp_chr4_0G28860
- V3.Lp_chr4_0G22962
- V3.Lp_chr7_0.1G6990

Identifier: 22.4.1.5
Parent bin: Vesicle trafficking > endocytic trafficking > ESCRT-mediated sorting
